Organism: Solanum lycopersicum
Source: MapMan bin assignment (PLAZA 5.0)

Genes assigned to this bin (1):
- LOC101266891 (U11/U12 small nuclear ribonucleoprotein 31 kDa protein)

MapMan bin: RNA processing > pre-mRNA splicing > U12-type-intron-specific minor spliceosome > U11/U12 small nuclear ribonucleoprotein particle (snRNP) > RNA chaperone (U11/U12-31K)
Identifier: 16.2.4.2.3
Parent bin: RNA processing > pre-mRNA splicing > U12-type-intron-specific minor spliceosome > U11/U12 small nuclear ribonucleoprotein particle (snRNP)
